One subsystem of AGORA2 Corynebacterium propinquum DSM 44285, a genome-scale metabolic model of Corynebacterium propinquum DSM 44285, version 2.01: 20 reactions and 17 genes.

- Citrate ⇌ cis-Aconitate + H2O in the cytosol. aconitase (half-reaction A, Citrate hydro-lyase) (EC 4.2.1.3), encoded by g.29586.CDS.936 and g.29586.CDS.936. MetaNetX MNXR443.
- cis-Aconitate + H2O ⇌ Isocitrate in the cytosol. aconitase (half-reaction B, Isocitrate hydro-lyase) (EC 4.2.1.3), encoded by g.29586.CDS.936 and g.29586.CDS.936. MetaNetX MNXR30609.
- Isocitrate + NADP+ → 2-Oxoglutarate + CO2 + NADPH in the cytosol. Isocitrate Dehydrogenase (NADP) (EC 1.1.1.42), encoded by 1121367.3.1968_10.peg or 1121367.3.1968_10.peg.
- 2-Oxoglutarate + H+ + Thiamine diphosphate → 3-Carboxy-1-hydroxypropyl-ThPP + CO2 in the cytosol. 2-oxoglutarate dehydrogenase (EC 1.2.4.2), encoded by 1121367.3.499_12_11.peg or 1121367.3.499_12_11.peg. MetaNetX MNXR70375.
- 3-Carboxy-1-hydroxypropyl-ThPP + lipoamide ⇌ S-Succinyldihydrolipoamide + Thiamine diphosphate in the cytosol. 3-Carboxy-1-hydroxypropyl-ThPP:lipoamide (EC 1.2.4.2), encoded by 1121367.3.499_12_11.peg or 1121367.3.499_12_11.peg. MetaNetX MNXR79613.
- Isocitrate → glyoxylate + Succinate in the cytosol. Isocitrate lyase (EC 4.1.3.1), encoded by 1121367.3.1783_41.peg. MetaNetX MNXR31733.
- FAD + Succinate ⇌ FADH2 + Fumarate in the cytosol. succinate dehydrogenase (EC 1.3.5.2), encoded by g.29586.CDS.1489 and g.29586.CDS.1496 and unknown gene. MetaNetX MNXR82874.
- Fumarate + Ubiquinol-8 → Ubiquinone-8 + Succinate in the cytosol. fumarate reductase (EC 1.3.99.1), no gene assigned.
- Ubiquinone-8 + Succinate → Fumarate + Ubiquinol-8 in the cytosol. succinate dehydrogenase (irreversible) (EC 1.3.5.2), encoded by 1121367.3.1667_30.peg or 1121367.3.1668_27.peg or 1121367.3.1669_28.peg. MetaNetX MNXR69008.
- Fumarate + H2O ⇌ L-malate in the cytosol. Fumarase (EC 4.2.1.2), encoded by 1121367.3.456_36.peg. Rhea 12463; KEGG R01082; MetaNetX MNXR99705.
- FAD + L-malate → FADH2 + Oxaloacetate in the cytosol. (S)-Malate:FAD oxidoreductase, irreversible, encoded by g.29586.CDS.266.
- ITP(3-) + Oxaloacetate → CO2 + IDP(3-) + Phosphoenolpyruvate in the cytosol. ITP oxaloacetate carboxy lyase adding ITP phosphoenolpyruvate forming, irreversible, encoded by g.29586.CDS.576.
- Citrate + CoA + H+ ⇌ Acetyl-CoA + H2O + Oxaloacetate in the cytosol. Oxaloacetate synthase, reversible (EC 2.3.3.1, 2.3.3.3, 4.1.3.7), encoded by 1121367.3.1709.peg. MetaNetX MNXR1298.
- L-malate + Ubiquinone-8 → Oxaloacetate + Ubiquinol-8 in the cytosol. Malate dehydrogenase (ubiquinone 8 as acceptor) (EC 1.1.5.4), encoded by 1121367.3.276_40.peg. MetaNetX MNXR69427.
- L-malate + Menaquinone 8 → Menaquinol 8 + Oxaloacetate in the cytosol. Malate dehydrogenase (menaquinone 8 as acceptor) (EC 1.1.5.4), encoded by 1121367.3.276_40.peg. MetaNetX MNXR26688.
- Menaquinone 8 + Succinate → Fumarate + Menaquinol 8 in the cytosol. succinate dehydrogenase (irreversible) (menaquinone8), encoded by 1121367.3.1667_30.peg or 1121367.3.1668_27.peg or 1121367.3.1669_28.peg.
- ATP + CoA + Succinate ⇌ ADP + phosphate + Succinyl-CoA in the cytosol. succinyl-CoA synthetase (ADP-forming) (EC 6.2.1.5), encoded by 1121367.3.1062_20.peg or 1121367.3.1063_21.peg. MetaNetX MNXR4958.
- dihydrolipoamide + Succinyl-CoA → S-Succinyldihydrolipoamide + CoA in the cytosol. succinyl-CoA:enzyme N6-(dihydrolipoyl)lysine S-succinyltransferase, irreversible, encoded by 1121367.3.499_12_11.peg or 1121367.3.499_12_11.peg.
- Citrate → Acetate + Oxaloacetate in the cytosol. Citrate Lyase (EC 4.1.3.6), encoded by g.29586.CDS.1943. Rhea 10763; KEGG R00362; MetaNetX MNXR96731.
- FADH2 + Ubiquinone-8 ⇌ FAD + Ubiquinol-8 in the cytosol. succinate dehyrdogenase (EC 1.3.99.1), encoded by g.29586.CDS.1489 and g.29586.CDS.1496. MetaNetX MNXR84240.

Subsystem: Citric acid cycle